One subsystem of AGORA2 Vibrio rotiferianus DAT722, a genome-scale metabolic model of Vibrio rotiferianus DAT722, version 2.01: 22 reactions and 20 genes.

reaction | equation | compartment | EC | gene rule | PMID
4-amino-4-deoxychorismate synthase | chorismate + L-glutamine => 4-amino-4-deoxychorismate + L-glutamate | cytosol | 2.6.1.85 | Vibrio_rotiferianus_DAT722__.RAST.CDS.4927 or Vibrio_rotiferianus_DAT722__.RAST.CDS.3701 or Vibrio_rotiferianus_DAT722__.RAST.CDS.2816 | -
4-aminobenzoate synthase | 4-amino-4-deoxychorismate => 4-Aminobenzoate + proton + Pyruvate | cytosol | 4.1.3.38 | Vibrio_rotiferianus_DAT722__.RAST.CDS.2627 | -
dihydropteroate synthase | 2-Amino-4-hydroxy-6-hydroxymethyl-7,8-dihydropteridine + 4-Aminobenzoate => Dihydropteroate + Water | cytosol | 2.5.1.15 | Vibrio_rotiferianus_DAT722__.RAST.CDS.2103 | -
dihydrofolate synthase | ATP + Dihydropteroate + L-glutamate => ADP + 7,8-Dihydrofolate + proton + hydrogenphosphate | cytosol | 6.3.2.12 | Vibrio_rotiferianus_DAT722__.RAST.CDS.2482 and Vibrio_rotiferianus_DAT722__.RAST.CDS.2482 | -
dihydrofolate reductase | 7,8-Dihydrofolate + Nicotinamide adenine dinucleotide phosphate <=> Folate + Nicotinamide adenine dinucleotide phosphate - reduced | cytosol | 1.5.1.3 | Vibrio_rotiferianus_DAT722__.RAST.CDS.4248 | -
Dihydrofolate Reductase | 7,8-Dihydrofolate + proton + Nicotinamide adenine dinucleotide phosphate - reduced <=> Nicotinamide adenine dinucleotide phosphate + 5,6,7,8-Tetrahydrofolate | cytosol | 1.5.1.3 | Vibrio_rotiferianus_DAT722__.RAST.CDS.4248 | -
TetrahydrofolateL-glutamate gamma-ligase (ADP-forming) | ATP + L-glutamate + 5,6,7,8-Tetrahydrofolate => ADP + proton + hydrogenphosphate + Tetrahydrofolyl-[Glu](2) | cytosol | 6.3.2.17 | Vibrio_rotiferianus_DAT722__.RAST.CDS.2482 and Vibrio_rotiferianus_DAT722__.RAST.CDS.2482 | -
Formate-Tetrahydrofolate Ligase | ATP + Formate + 5,6,7,8-Tetrahydrofolate => 10-Formyltetrahydrofolate + ADP + hydrogenphosphate | cytosol | 6.3.2.17 | Vibrio_rotiferianus_DAT722__.RAST.CDS.1100 | -
Folylpolyglutamate Synthetase (10Fthf) | 10-Formyltetrahydrofolate + ATP + 4 L-glutamate => 10-formyltetrahydrofolate-[Glu](5) + ADP + 3 Water + proton + hydrogenphosphate | cytosol | 6.3.2.17 | Vibrio_rotiferianus_DAT722__.RAST.CDS.2482 and Vibrio_rotiferianus_DAT722__.RAST.CDS.2482 | -
formyltetrahydrofolate deformylase | 10-Formyltetrahydrofolate + Water => Formate + proton + 5,6,7,8-Tetrahydrofolate | cytosol | 3.5.1.10 | Vibrio_rotiferianus_DAT722__.RAST.CDS.3734 | -
Methenyltetrahydrofolate Cyclohydrolase | Water + 5,10-Methenyltetrahydrofolate <=> 10-Formyltetrahydrofolate + proton | cytosol | 3.5.4.9 | Vibrio_rotiferianus_DAT722__.RAST.CDS.1100 or (Vibrio_rotiferianus_DAT722__.RAST.CDS.3751 and Vibrio_rotiferianus_DAT722__.RAST.CDS.3751) | -
dihydropteroate synthase | 2-Amino-4-hydroxy-6-hydroxymethyl-7,8-dihydropteridine diphosphate + 4-Aminobenzoate => Dihydropteroate + Diphosphate | cytosol | 2.5.1.15 | Vibrio_rotiferianus_DAT722__.RAST.CDS.2103 | -
alkaline phosphatase (Dihydroneopterin) | 7,8-dihydroneopterin 3-triphosphate(4-) + 3 Water => Dihydroneopterin + 2 proton + 3 hydrogenphosphate | cytosol | 3.1.3.1 | Vibrio_rotiferianus_DAT722__.RAST.CDS.3706 or Vibrio_rotiferianus_DAT722__.RAST.CDS.2458 or Vibrio_rotiferianus_DAT722__.RAST.CDS.904 or Vibrio_rotiferianus_DAT722__.RAST.CDS.1493 | -
dihydroneopterin aldolase | Dihydroneopterin => 2-Amino-4-hydroxy-6-hydroxymethyl-7,8-dihydropteridine + glycolaldehyde | cytosol | 4.1.2.25 | Vibrio_rotiferianus_DAT722__.RAST.CDS.4287 | -
2-amino-4-hydroxy-6-hydroxymethyldihydropteridine diphosphokinase | 2-Amino-4-hydroxy-6-hydroxymethyl-7,8-dihydropteridine + ATP => 2-Amino-4-hydroxy-6-hydroxymethyl-7,8-dihydropteridine diphosphate + AMP + proton | cytosol | 2.7.6.3 | Vibrio_rotiferianus_DAT722__.RAST.CDS.4288 or Vibrio_rotiferianus_DAT722__.RAST.CDS.2149 | -
5-Formethyltetrahydrofolate Cyclo-Ligase | 5-formyltetrahydrofolate(2-) + ATP => ADP + 5,10-Methenyltetrahydrofolate + hydrogenphosphate | cytosol | 6.3.3.2 | Vibrio_rotiferianus_DAT722__.RAST.CDS.2012 | -
Methylenetetrahydrofolate Dehydrogenase (NADP) | 5,10-Methylenetetrahydrofolate + Nicotinamide adenine dinucleotide phosphate <=> 5,10-Methenyltetrahydrofolate + Nicotinamide adenine dinucleotide phosphate - reduced | cytosol | 1.5.1.5 | Vibrio_rotiferianus_DAT722__.RAST.CDS.3751 and Vibrio_rotiferianus_DAT722__.RAST.CDS.3751 | -
methylenetetrahydrofolate reductase NADPH2 | 5-Methyltetrahydrofolate + Nicotinamide adenine dinucleotide phosphate <=> 2 proton + 5,10-Methylenetetrahydrofolate + Nicotinamide adenine dinucleotide phosphate - reduced | cytosol | 1.5.1.20 | Vibrio_rotiferianus_DAT722__.RAST.CDS.4962 | -
GTP 7, 8-8, 9-Dihydrolase | GTP + Water => Formamidopyrimidine nucleoside triphosphate | cytosol | 3.5.4.16 | Vibrio_rotiferianus_DAT722__.RAST.CDS.778 | -
Formamidopyrimidine Nucleoside Triphosphate 7, 8-8, 9-Dihydrolase | Formamidopyrimidine nucleoside triphosphate + Water => 2,5-Diaminopyrimidine nucleoside triphosphate + Formate + proton | cytosol | 3.5.4.16 | Vibrio_rotiferianus_DAT722__.RAST.CDS.778 | -
GTP 7, 8-8, 9-Dihydrolase | 2,5-Diaminopyrimidine nucleoside triphosphate => 2,5-Diamino-6-(5-triphosphoryl-3,4-trihydroxy-2-oxopentyl)- amino-4-oxopyrimidine | cytosol | 3.5.4.16 | Vibrio_rotiferianus_DAT722__.RAST.CDS.778 | -
2-Amino-4-Hydroxy-6- (Erythro-1, 2, 3-Trihydroxypropyl) Dihydropteridine Triphosphate 7, 8-8, 9-Dihydrolase | 7,8-dihydroneopterin 3-triphosphate(4-) + Water => 2,5-Diamino-6-(5-triphosphoryl-3,4-trihydroxy-2-oxopentyl)- amino-4-oxopyrimidine | cytosol | 3.5.4.16 | Vibrio_rotiferianus_DAT722__.RAST.CDS.778 | -

Genes: Vibrio_rotiferianus_DAT722__.RAST.CDS.2627, Vibrio_rotiferianus_DAT722__.RAST.CDS.4927, Vibrio_rotiferianus_DAT722__.RAST.CDS.3701, Vibrio_rotiferianus_DAT722__.RAST.CDS.2816, Vibrio_rotiferianus_DAT722__.RAST.CDS.3706, Vibrio_rotiferianus_DAT722__.RAST.CDS.2458, Vibrio_rotiferianus_DAT722__.RAST.CDS.904, Vibrio_rotiferianus_DAT722__.RAST.CDS.1493, Vibrio_rotiferianus_DAT722__.RAST.CDS.4248, Vibrio_rotiferianus_DAT722__.RAST.CDS.2482, Vibrio_rotiferianus_DAT722__.RAST.CDS.4287, Vibrio_rotiferianus_DAT722__.RAST.CDS.2103, Vibrio_rotiferianus_DAT722__.RAST.CDS.2012, Vibrio_rotiferianus_DAT722__.RAST.CDS.3734, Vibrio_rotiferianus_DAT722__.RAST.CDS.1100, Vibrio_rotiferianus_DAT722__.RAST.CDS.4288, Vibrio_rotiferianus_DAT722__.RAST.CDS.2149, Vibrio_rotiferianus_DAT722__.RAST.CDS.4962, Vibrio_rotiferianus_DAT722__.RAST.CDS.3751, Vibrio_rotiferianus_DAT722__.RAST.CDS.778

Subsystem: Folate metabolism